Pathway: Phenylalanine metabolism - Streptomyces camelliae
KEGG pathway scaj00360
Organism: Streptomyces camelliae (Prokaryotes > Bacteria > Actinomycetota > Streptomyces)
Projected from a reference pathway through KEGG orthologs, so not all of it need apply to this organism.
Class: Metabolism > Amino acid metabolism

Phenylacetate degradation, phenylaxetate => acetyl-CoA/succinyl-CoA (module M00878, partly present):
(1) Phenylacetic acid => Phenylacetyl-CoA. ATP + Phenylacetic acid + CoA <=> AMP + Diphosphate + Phenylacetyl-CoA (R02539, EC 6.2.1.30). Catalysed by phenylacetate-CoA ligase: paaF (O1G22_37540).
(2) Phenylacetyl-CoA => 2-(1,2-Epoxy-1,2-dihydrophenyl)acetyl-CoA. Phenylacetyl-CoA + Oxygen + NADPH + H+ <=> 2-(1,2-Epoxy-1,2-dihydrophenyl)acetyl-CoA + H2O + NADP+ (R09838, EC 1.14.13.149). Catalysed by ring-1,2-phenylacetyl-CoA epoxidase subunit PaaA: paaA (O1G22_20730); ring-1,2-phenylacetyl-CoA epoxidase subunit PaaB: paaB (O1G22_20735); ring-1,2-phenylacetyl-CoA epoxidase subunit PaaC: paaC (O1G22_20740); ring-1,2-phenylacetyl-CoA epoxidase subunit PaaD: paaJ (O1G22_20745); ring-1,2-phenylacetyl-CoA epoxidase subunit PaaE: O1G22_20750.
(3) 2-(1,2-Epoxy-1,2-dihydrophenyl)acetyl-CoA <=> 2-Oxepin-2(3H)-ylideneacetyl-CoA (R09837, EC 5.3.3.18). Catalysed by 2-(1,2-epoxy-1,2-dihydrophenyl)acetyl-CoA isomerase: O1G22_14950, O1G22_23745.
(4) 2-Oxepin-2(3H)-ylideneacetyl-CoA => 3-Oxo-5,6-dehydrosuberyl-CoA semialdehyde. Reaction R09836. No gene is listed for this step.
(5) 3-Oxo-5,6-dehydrosuberyl-CoA semialdehyde => 3-Oxo-5,6-dehydrosuberyl-CoA. Reaction R09820. No gene is listed for this step.
(6) 3-Oxo-5,6-dehydrosuberyl-CoA => 5-Carboxy-2-pentenoyl-CoA. 3-Oxo-5,6-dehydrosuberyl-CoA + CoA <=> 5-Carboxy-2-pentenoyl-CoA + Acetyl-CoA (R09839, EC 2.3.1.223). Catalysed by 2-(1,2-epoxy-1,2-dihydrophenyl)acetyl-CoA isomerase: O1G22_14950, O1G22_23745.
(7) 5-Carboxy-2-pentenoyl-CoA => (3S)-3-Hydroxyadipyl-CoA. 5-Carboxy-2-pentenoyl-CoA + H2O <=> (3S)-3-Hydroxyadipyl-CoA (R06942, EC 4.2.1.17). Catalysed by enoyl-CoA hydratase: O1G22_13405.
(8) (3S)-3-Hydroxyadipyl-CoA => 3-Oxoadipyl-CoA. (3S)-3-Hydroxyadipyl-CoA + NAD+ <=> 3-Oxoadipyl-CoA + NADH + H+ (R06941, EC 1.1.1.157). Catalysed by 3-hydroxybutyryl-CoA dehydrogenase: O1G22_08145, O1G22_13805, O1G22_20705, O1G22_33730.
(9) 3-Oxoadipyl-CoA => Succinyl-CoA. Reaction R00829. No gene is listed for this step.

Further reactions:
- trans-Cinnamate => cis-3-(3-Carboxyethenyl)-3,5-cyclohexadiene-1,2-diol. trans-Cinnamate + Oxygen + NADH + H+ <=> cis-3-(3-Carboxyethenyl)-3,5-cyclohexadiene-1,2-diol + NAD+ (R06783, EC 1.14.12.19). Catalysed by 3-phenylpropionate/trans-cinnamate dioxygenase ferredoxin reductase component: O1G22_28700, O1G22_30670, O1G22_42210; 3-phenylpropionate/trans-cinnamate dioxygenase ferredoxin component: O1G22_31875, O1G22_39765.
- trans-3-Hydroxycinnamate => trans-2,3-Dihydroxycinnamate. trans-3-Hydroxycinnamate + Oxygen + NADH + H+ <=> trans-2,3-Dihydroxycinnamate + H2O + NAD+ (R06787, EC 1.14.13.127). Catalysed by 3-(3-hydroxy-phenyl)propionate hydroxylase: O1G22_11500, O1G22_37445.
- 4-Hydroxy-2-oxopentanoate => Acetaldehyde. Acetaldehyde + Pyruvate <=> 4-Hydroxy-2-oxopentanoate (R00750, EC 4.1.3.39). Catalysed by 4-hydroxy 2-oxovalerate aldolase: dmpG (O1G22_37460).
- 3-(3-Hydroxyphenyl)propanoic acid => 3-(2,3-Dihydroxyphenyl)propanoate. 3-(3-Hydroxyphenyl)propanoic acid + Oxygen + NADH + H+ <=> 3-(2,3-Dihydroxyphenyl)propanoate + H2O + NAD+ (R06786, EC 1.14.13.127). Catalysed by 3-(3-hydroxy-phenyl)propionate hydroxylase: O1G22_11500, O1G22_37445.
- Phenylpropanoate => cis-3-(Carboxy-ethyl)-3,5-cyclo-hexadiene-1,2-diol. Phenylpropanoate + Oxygen + NADH + H+ <=> cis-3-(Carboxy-ethyl)-3,5-cyclo-hexadiene-1,2-diol + NAD+ (R06782, EC 1.14.12.19). Catalysed by 3-phenylpropionate/trans-cinnamate dioxygenase ferredoxin reductase component: O1G22_28700, O1G22_30670, O1G22_42210; 3-phenylpropionate/trans-cinnamate dioxygenase ferredoxin component: O1G22_31875, O1G22_39765.
- Phenylpyruvate <=> L-Phenylalanine. L-Phenylalanine + 2-Oxoglutarate <=> Phenylpyruvate + L-Glutamate (R00694, EC 2.6.1.1, 2.6.1.9). Catalysed by aspartate aminotransferase: O1G22_00410, O1G22_17235; histidinol-phosphate aminotransferase: hisC (O1G22_21395), O1G22_30950, cobC (O1G22_32255).
- Phenylpyruvate => 2-Hydroxyphenylacetate. Phenylpyruvate + Oxygen <=> 2-Hydroxyphenylacetate + CO2 (R01372, EC 1.13.11.27). Catalysed by 4-hydroxyphenylpyruvate dioxygenase: hppD (O1G22_26045).
- 2-Phenylacetamide => Phenylacetic acid. 2-Phenylacetamide + H2O <=> Phenylacetic acid + Ammonia (R02540, EC 3.5.1.4). Catalysed by amidase: O1G22_02130, O1G22_06150.
- L-Phenylalanine => 2-Phenylacetamide. L-Phenylalanine + Oxygen <=> 2-Phenylacetamide + CO2 (R00698, EC 1.11.1.21). Catalysed by catalase-peroxidase: katG (O1G22_04285).
- Phenylethyl alcohol <=> Phenylacetaldehyde. Phenylethyl alcohol + NAD+ <=> Phenylacetaldehyde + NADH + H+ (R02611, EC 1.1.1.90). Catalysed by aryl-alcohol dehydrogenase: O1G22_02680.

Compounds on the reference map, across all species:
Pyruvate; Acetyl-CoA; Succinate; L-Phenylalanine; L-Tyrosine; Acetaldehyde; Succinyl-CoA; Fumarate; Phenylpyruvate; trans-Cinnamate; Benzoyl-CoA; Phenylacetyl-CoA; 2-Hydroxy-2,4-pentadienoate; Phenylacetaldehyde; 4-Hydroxyphenylacetate; 3-(2-Hydroxyphenyl)propanoate; trans-2-Hydroxycinnamate; alpha-Oxo-benzeneacetic acid; 3-Oxoadipyl-CoA; D-Phenylalanine; 2-Phenylacetamide; 2-Hydroxy-3-phenylpropenoate; N-Acetyl-L-phenylalanine; 4-Hydroxy-2-oxopentanoate; 3-(2,3-Dihydroxyphenyl)propanoate; Phenylacetylglutamine; 2-Hydroxy-6-oxonona-2,4-diene-1,9-dioate; Phenethylamine; 3-Hydroxyphenylacetate; Phenylacetylglycine; Phenyllactate; Phenylpropanoate; 2-Hydroxyphenylacetate; Phenylethyl alcohol; 2,6-Dihydroxyphenylacetate; Phenylacetic acid; 3-(3-Hydroxyphenyl)propanoic acid; cis-3-(Carboxy-ethyl)-3,5-cyclo-hexadiene-1,2-diol; trans-3-Hydroxycinnamate; cis-3-(3-Carboxyethenyl)-3,5-cyclohexadiene-1,2-diol; trans-2,3-Dihydroxycinnamate; 2-Hydroxy-6-ketononatrienedioate; 5-Carboxy-2-pentenoyl-CoA; (3S)-3-Hydroxyadipyl-CoA; Phenylglyoxylyl-CoA; 3-Oxo-5,6-dehydrosuberyl-CoA; 3-Oxo-5,6-dehydrosuberyl-CoA semialdehyde; 2-Oxepin-2(3H)-ylideneacetyl-CoA; 2-(1,2-Epoxy-1,2-dihydrophenyl)acetyl-CoA; Polyporic acid

Related pathways:
- Glycolysis / Gluconeogenesis; Citrate cycle (TCA cycle); Tyrosine metabolism; Benzoate degradation; Phenylalanine, tyrosine and tryptophan biosynthesis; Styrene degradation
